Saccharomyces_eubayanus (Yeast-Species-GEMs, models): Reactions with no subsystem (part 11 of 11)
Organism: Saccharomyces eubayanus
1861 reactions and 398 genes.

1699. Triphosphate phosphohydrolase, EC 3.6.1.25
   H2O + triphosphate → diphosphate + phosphate  (cytoplasm)
   Genes: A0A0L8RP61_SACEU
   Note: NOTES: added after the Biolog update (PR #149); rhea:14157;triphosphate_P Source

1700. Cytidine- 2'- Monophosphate transport in via proton symport
   H+ [extracellular] + cytidine 2'-phosphate [extracellular] ⇌ H+ [cytoplasm] + cytidine 2'-phosphate [cytoplasm]
   Note: NOTES: added after the Biolog update (PR #149); seed:rxn05724;cytidine 2'-phosphate_P Source

1701. alkaline phosphatase, EC 3.1.3.-
   H2O + cytidine 2'-phosphate → cytidine + phosphate  (cytoplasm)
   Note: NOTES: added after the Biolog update (PR #149); rhea:37351;cytidine 2'-phosphate_P Source

1702. 2',3'-Cyclic UMP transport in via proton symport
   H+ [extracellular] + 2',3'-cyclic UMP [extracellular] ⇌ H+ [cytoplasm] + 2',3'-cyclic UMP [cytoplasm]
   Note: NOTES: added after the Biolog update (PR #149); seed:rxn11402;2',3'-cyclic UMP_P Source

1703. cyclic phosphodiesterase, EC 3.1.4.37
   H2O + 2',3'-cyclic UMP → H+ + uridine 2'-phosphate  (cytoplasm)
   Note: NOTES: added after the Biolog update (PR #149); rhea:37239;2',3'-cyclic UMP_P Source

1704. 3-Sulfino-L-alanine transport via proton antiport
   H+ [extracellular] + 3-sulfino-L-alanine [extracellular] ⇌ H+ [cytoplasm] + 3-sulfino-L-alanine [cytoplasm]
   Note: NOTES: added after the Biolog update (PR #149); seed:rxn12567;3-sulfino-L-alanine_S Source

1705. 3-Sulfino-L-alanine 4-carboxy-lyase, EC 3.13.1.-
   H2O + 3-sulfino-L-alanine → L-alanine + sulphite  (cytoplasm)
   Note: NOTES: added after the Biolog update (PR #149); rhea:28278;3-sulfino-L-alanine_S Source

1706. 3AMP transport via diffusion (extracellular to periplasm)
   3'-AMP [extracellular] ⇌ 3'-AMP [cytoplasm]
   Note: NOTES: added after the Biolog update (PR #149); seed:rxn07973;3'-AMP_P Source

1707. adenosine 3'-phosphate phosphohydrolase, EC 3.1.3.6
   H2O + 3'-AMP → adenosine + phosphate  (cytoplasm)
   Note: NOTES: added after the Biolog update (PR #149); rhea:27898;3'-AMP_P Source

1708. Palatinose transport in via proton symport
   H+ [extracellular] + 6-O-alpha-D-glucopyranosyl-D-fructofuranose [extracellular] ⇌ H+ [cytoplasm] + 6-O-alpha-D-glucopyranosyl-D-fructofuranose [cytoplasm]
   Note: NOTES: added after the Biolog update (PR #149); seed:rxn05629;6-O-alpha-D-glucopyranosyl-D-fructofuranose_C Source

1709. alpha-glucosidase, EC 3.2.1.20
   H2O + 6-O-alpha-D-glucopyranosyl-D-fructofuranose → D-fructose + D-glucose  (cytoplasm)
   Note: NOTES: added after the Biolog update (PR #149); sabiork:11700;6-O-alpha-D-glucopyranosyl-D-fructofuranose_C Source

1710. Acetylcysteine transport via proton symport
   H+ [extracellular] + N-acetyl-L-cysteine [extracellular] ⇌ H+ [cytoplasm] + N-acetyl-L-cysteine [cytoplasm]
   Note: NOTES: added after the Biolog update (PR #149); seed:rxn12528;N-acetyl-L-cysteine_S Source

1711. etrathionate transport via diffusion
   tetrathionate [extracellular] ⇌ tetrathionate [cytoplasm]
   Note: NOTES: added after the Biolog update (PR #149); bigg:TETtex;tetrathionate_S Source

1712. thiosulfate:ferricytochrome-c oxidoreductase, EC 1.8.2.2
   2 ferricytochrome c [mitochondrion] + tetrathionate [cytoplasm] ⇌ 2 ferrocytochrome c [mitochondrion] + 2 thiosulfate [cytoplasm]
   Note: NOTES: added after the Biolog update (PR #149); R00029;tetrathionate_S Source

1713. thiosulfate transport
   thiosulfate [extracellular] ⇌ thiosulfate [cytoplasm]
   Note: NOTES: added after the Biolog update (PR #149); rhea:32807;thiosulfate_S Source

1714. thiosulfate transport
   thiosulfate [cytoplasm] ⇌ thiosulfate [mitochondrion]
   Note: NOTES: added after Gapfilling (PR #185); MNXR104966

1715. 5-Dehydro-D-gluconate transport via proton symport
   H+ [extracellular] + 5-dehydro-D-gluconate [extracellular] ⇌ H+ [cytoplasm] + 5-dehydro-D-gluconate [cytoplasm]
   Note: NOTES: added after the Biolog update (PR #149); rhea:28819;5-dehydro-D-gluconate_C Source

1716. ala-L-asp-L transport via proton symport
   H+ [extracellular] + Ala-Asp [extracellular] ⇌ H+ [cytoplasm] + Ala-Asp [cytoplasm]
   Genes: A0A0L8RHU6_SACEU or A0A0L8RG23_SACEU
   Note: NOTES: added after the Biolog update (PR #149); seed:rxn12628;Ala-Asp_N Source

1717. ala-L-asp-L transport via proton symport
   H+ [cytoplasm] + Ala-Asp [cytoplasm] ⇌ H+ [vacuole] + Ala-Asp [vacuole]
   Note: NOTES: added after the Biolog update (PR #149); seed:rxn12628;Ala-Asp_N Source

1718. dipeptidase, EC 3.4.13.18
   H2O + Ala-Asp → L-aspartate + L-alanine  (vacuole)
   Note: NOTES: added after the Biolog update (PR #149); rhea:37267;Ala-Asp_N Source

1719. L-aspartate transport
   H+ [vacuole] + L-aspartate [vacuole] → H+ [cytoplasm] + L-aspartate [cytoplasm]
   Genes: A0A0L8RKQ4_SACEU or A0A0L8RMJ3_SACEU

1720. 2',3'-Cyclic CMP transport in via proton symport
   H+ [extracellular] + 2',3'-cyclic CMP [extracellular] ⇌ H+ [cytoplasm] + 2',3'-cyclic CMP [cytoplasm]
   Note: NOTES: added after the Biolog update (PR #149); seed:rxn11401;2',3'-cyclic CMP_P Source

1721. cyclic phosphodiesterase, EC 3.1.4.37
   H2O + 2',3'-cyclic CMP → H+ + cytidine 2'-phosphate  (cytoplasm)
   Note: NOTES: added after the Biolog update (PR #149); rhea:41956;cytidine 2'-phosphate_P Source

1722. alpha-Methyl-D-glucoside transport via proton symport
   H+ [extracellular] + methyl alpha-D-glucopyranoside [extracellular] ⇌ H+ [cytoplasm] + methyl alpha-D-glucopyranoside [cytoplasm]
   Note: NOTES: added after the Biolog update (PR #149); seed:rxn12524;methyl alpha-D-glucopyranoside_C Source

1723. D-tagatose uptake via diffusion
   D-tagatose [extracellular] ⇌ D-tagatose [cytoplasm]
   Genes: Saccharomyces_eubayanus@Seq_1250 or A0A0L8REI9_SACEU or Saccharomyces_eubayanus@Seq_1544 or A0A0L8RKY6_SACEU or A0A0L8RJZ8_SACEU or A0A0L8RJZ8_SACEU or Saccharomyces_eubayanus@Seq_2475 or A0A0L8RIK4_SACEU or A0A0L8RPF3_SACEU or A0A0L8RDZ5_SACEU or A0A0L8RPF3_SACEU or A0A0L8RIA4_SACEU or Saccharomyces_eubayanus@Seq_3765 or Saccharomyces_eubayanus@Seq_4101
   Note: NOTES: added after the Biolog update (PR #149); bigg:TAGAT_Dt;D-tagatose_C Source

1724. ATP:D-tagatose 6-phosphotransferase, EC 2.7.1.101
   ATP + D-tagatose → ADP + H+ + D-tagatofuranose 6-phosphate  (cytoplasm)
   Note: NOTES: added after the Biolog update (PR #149); seed:rxn02094;D-tagatose_C Source

1725. Ala-Gln transport via proton symport
   H+ [extracellular] + Ala-Gln [extracellular] ⇌ H+ [cytoplasm] + Ala-Gln [cytoplasm]
   Genes: A0A0L8RHU6_SACEU or A0A0L8RG23_SACEU
   Note: NOTES: added after the Biolog update (PR #149); seed:rxn12568;Ala-Gln_N Source

1726. Ala-Gln transport via proton symport
   H+ [cytoplasm] + Ala-Gln [cytoplasm] ⇌ H+ [vacuole] + Ala-Gln [vacuole]
   Note: NOTES: added after the Biolog update (PR #149); seed:rxn12568;Ala-Gln_N Source

1727. cytosol nonspecific dipeptidase, EC 3.4.13.18
   H2O + Ala-Gln → L-glutamine + L-alanine  (vacuole)
   Note: NOTES: added after the Biolog update (PR #149); rhea:37275;Ala-Gln_N Source

1728. Maltodextrin glucosidase (maltotriose), EC 3.2.1.20
   H2O + alpha-maltotriose → D-glucose + maltose  (extracellular)
   Note: NOTES: added after the Biolog update (PR #149); seed:rxn05746;alpha-maltotriose_C Source

1729. maltose transport
   H+ [extracellular] + maltose [extracellular] → H+ [cytoplasm] + maltose [cytoplasm]
   Genes: A0A0L8RLD5_SACEU or A0A0L8R9E1_SACEU or A0A0L8RMT1_SACEU or A0A0L8RMT1_SACEU

1730. Ala-Thr transport via proton symport (extracellular to cytosol)
   H+ [extracellular] + Ala-Thr [extracellular] ⇌ H+ [cytoplasm] + Ala-Thr [cytoplasm]
   Genes: A0A0L8RHU6_SACEU or A0A0L8RG23_SACEU
   Note: NOTES: added after the Biolog update (PR #149); Ala-Thr_N Source

1731. Ala-Thr transport via proton symport
   H+ [cytoplasm] + Ala-Thr [cytoplasm] ⇌ H+ [vacuole] + Ala-Thr [vacuole]
   Note: NOTES: added after the Biolog update (PR #149); Ala-Thr_N Source

1732. Cytosol non-specific dipeptidase, EC 3.4.13.18
   H2O + Ala-Thr → L-alanine + L-threonine  (vacuole)
   Note: NOTES: added after the Biolog update (PR #149); rhea:37299;Ala-Thr_N Source

1733. Gly-Asn transport via proton symport (extracellular to cytosol)
   H+ [extracellular] + Gly-Asn [extracellular] ⇌ H+ [cytoplasm] + Gly-Asn [cytoplasm]
   Genes: A0A0L8RHU6_SACEU or A0A0L8RG23_SACEU
   Note: NOTES: added after the Biolog update (PR #149); Gly-Asn_N Source

1734. Gly-Asn transport via proton symport
   H+ [cytoplasm] + Gly-Asn [cytoplasm] ⇌ H+ [vacuole] + Gly-Asn [vacuole]
   Note: NOTES: added after the Biolog update (PR #149); Gly-Asn_N Source

1735. Cytosol non-specific dipeptidase, EC 3.4.13.18
   H2O + Gly-Asn → L-asparagine + L-glycine  (vacuole)
   Note: NOTES: added after the Biolog update (PR #149); rhea:37307;Gly-Asn_N Source

1736. glycerol 1-phosphate transport
   glycerol 1-phosphate [extracellular] ⇌ glycerol 1-phosphate [cytoplasm]
   Note: NOTES: added after the Biolog update (PR #149); glycerol 1-phosphate_P Source

1737. glycerol-1-phosphate phosphohydrolase
   H2O + glycerol 1-phosphate → glycerol + phosphate  (cytoplasm)
   Genes: A0A0L8RKJ6_SACEU or A0A0L8RHY0_SACEU
   Note: NOTES: added after the Biolog update (PR #149); glycerol 1-phosphate_P Source

1738. D-O-Phosphoserine transport in/out via proton symport
   H+ [extracellular] + O-phosphonatooxy-D-serine(2-) [extracellular] ⇌ H+ [cytoplasm] + O-phosphonatooxy-D-serine(2-) [cytoplasm]
   Note: NOTES: added after the Biolog update (PR #149); seed:rxn05639;O-phosphonatooxy-D-serine(2-)_P Source

1739. D-O-Phosphoserine phosphohydrolase, EC 3.1.3.3
   H2O + O-phosphonatooxy-D-serine(2-) ⇌ phosphate + D-Serine  (cytoplasm)
   Note: NOTES: added after the Biolog update (PR #149); rhea:24873;O-phosphonatooxy-D-serine(2-)_P Source

1740. L-alanyl-L-glutamate transport in via proton symport
   H+ [extracellular] + Ala-Glu [extracellular] ⇌ H+ [cytoplasm] + Ala-Glu [cytoplasm]
   Genes: A0A0L8RHU6_SACEU or A0A0L8RG23_SACEU
   Note: NOTES: added after the Biolog update (PR #149); rhea:35131;Ala-Glu_N Source

1741. L-alanyl-L-glutamate transport in via proton symport
   H+ [cytoplasm] + Ala-Glu [cytoplasm] ⇌ H+ [vacuole] + Ala-Glu [vacuole]
   Note: NOTES: added after the Biolog update (PR #149); rhea:35131;Ala-Glu_N Source

1742. L-alanyl-gamma-L-glutamate peptidase, EC 3.4.13.18
   H2O + Ala-Glu → L-glutamate + L-alanine  (vacuole)
   Note: NOTES: added after the Biolog update (PR #149); rhea:29335;Ala-Glu_N Source

1743. L-glutamate transport
   H+ [vacuole] + L-glutamate [vacuole] → H+ [cytoplasm] + L-glutamate [cytoplasm]
   Genes: A0A0L8RKQ4_SACEU or A0A0L8RMJ3_SACEU

1744. L-Cysteate transport via proton symport
   H+ [extracellular] + L-cysteate [extracellular] ⇌ H+ [cytoplasm] + L-cysteate [cytoplasm]
   Note: NOTES: added after the Biolog update (PR #149); seed:rxn12602;L-cysteate_S Source

1745. L-cysteate bisulfite-lyase (deaminating), EC 4.4.1.25
   H2O + L-cysteate → ammonium + pyruvate + sulphite  (cytoplasm)
   Note: NOTES: added after the Biolog update (PR #149); rhea:13441;L-cysteate_S Source

1746. 2-Hydroxyethanesulfonate transport via proton symport
   H+ [extracellular] + 2-hydroxyethane-1-sulfonate [extracellular] ⇌ H+ [cytoplasm] + 2-hydroxyethane-1-sulfonate [cytoplasm]
   Note: NOTES: added after the Biolog update (PR #149); seed:rxn12535;2-hydroxyethane-1-sulfonate_S Source

1747. 3-Oxalomalate transport via proton symport
   H+ [extracellular] + 3-oxalomalate(3-) [extracellular] ⇌ H+ [cytoplasm] + 3-oxalomalate(3-) [cytoplasm]
   Note: NOTES: added after the Biolog update (PR #149); seed:rxn12545;3-oxalomalate(3-)_C Source

1748. Gly-Gln transport via proton symport
   H+ [extracellular] + Gly-Gln [extracellular] ⇌ H+ [cytoplasm] + Gly-Gln [cytoplasm]
   Genes: A0A0L8RHU6_SACEU or A0A0L8RG23_SACEU
   Note: NOTES: added after the Biolog update (PR #149); seed:rxn12555;Gly-Gln_N Source

1749. Gly-Gln transport via proton symport
   H+ [cytoplasm] + Gly-Gln [cytoplasm] ⇌ H+ [vacuole] + Gly-Gln [vacuole]
   Note: NOTES: added after the Biolog update (PR #149); seed:rxn12555;Gly-Gln_N Source

1750. Cytosol non-specific dipeptidase, EC 3.4.13.18
   H2O + Gly-Gln → L-glutamine + L-glycine  (vacuole)
   Note: NOTES: added after the Biolog update (PR #149); rhea:37315;Gly-Gln_N Source

1751. N-Acetylmethionine transport via proton symport
   H+ [extracellular] + N(alpha)-acetyl-L-methionine [extracellular] ⇌ H+ [cytoplasm] + N(alpha)-acetyl-L-methionine [cytoplasm]
   Note: NOTES: added after the Biolog update (PR #149); seed:rxn12570;N(alpha)-acetyl-L-methionine_S Source

1752. Phosphotyrosine transport via proton symport
   H+ [extracellular] + O(4)-phospho-L-tyrosine [extracellular] ⇌ H+ [cytoplasm] + O(4)-phospho-L-tyrosine [cytoplasm]
   Note: NOTES: added after the Biolog update (PR #149); seed:rxn12580;O(4)-phospho-L-tyrosine_P Source

1753. acid phosphatase / phosphotransferase
   H2O + O(4)-phospho-L-tyrosine → L-tyrosine + phosphate  (cytoplasm)
   Note: NOTES: added after the Biolog update (PR #149); rhea:30863;O(4)-phospho-L-tyrosine_P Source

1754. Ala-His transport via proton symport
   H+ [extracellular] + Ala-His [extracellular] ⇌ H+ [cytoplasm] + Ala-His [cytoplasm]
   Genes: A0A0L8RHU6_SACEU or A0A0L8RG23_SACEU
   Note: NOTES: added after the Biolog update (PR #149); seed:rxn12594;Ala-His_N Source

1755. Ala-His transport via proton symport
   H+ [cytoplasm] + Ala-His [cytoplasm] ⇌ H+ [vacuole] + Ala-His [vacuole]
   Note: NOTES: added after the Biolog update (PR #149); seed:rxn12594;Ala-His_N Source

1756. Cytosol non-specific dipeptidase, EC 3.4.13.18
   H2O + Ala-His → L-histidine + L-alanine  (vacuole)
   Note: NOTES: added after the Biolog update (PR #149); rhea:37283;Ala-His_N Source

1757. thymidine 3-monophosphate transport
   thymidine 3'-monophosphate [extracellular] ⇌ thymidine 3'-monophosphate [cytoplasm]
   Note: NOTES: added after the Biolog update (PR #149); thymidine 3'-monophosphate_P Source

1758. deoxynucleotide 3'-phosphatase, EC 3.1.3.34
   H2O + thymidine 3'-monophosphate → phosphate + thymidine  (cytoplasm)
   Note: NOTES: added after the Biolog update (PR #149); rhea:37247;thymidine 3'-monophosphate_P Source

1759. thymidine 5-monophosphate transport
   thymidine 5'-monophosphate [extracellular] ⇌ thymidine 5'-monophosphate [cytoplasm]
   Note: NOTES: added after the Biolog update (PR #149); thymidine 5'-monophosphate_P Source

1760. nucleotide-specific phosphatase (thymidine 5'-monophosphate)
   H2O + thymidine 5'-monophosphate → phosphate + thymidine  (cytoplasm)
   Note: NOTES: added after the Biolog update (PR #149); thymidine 5'-monophosphate_P Source

1761. Gly-Glu transport via proton symport (extracellular to cytosol)
   H+ [extracellular] + Gly-Glu [extracellular] ⇌ H+ [cytoplasm] + Gly-Glu [cytoplasm]
   Genes: A0A0L8RHU6_SACEU or A0A0L8RG23_SACEU
   Note: NOTES: added after the Biolog update (PR #149); Gly-Glu_N Source

1762. Gly-Glu transport via proton symport (cytosol to vacuole)
   H+ [cytoplasm] + Gly-Glu [cytoplasm] ⇌ H+ [vacuole] + Gly-Glu [vacuole]
   Note: NOTES: added after the Biolog update (PR #149); Gly-Glu_N Source

1763. cytosol nonspecific dipeptidase, EC 3.4.13.18
   H2O + Gly-Glu → L-glutamate + L-glycine  (vacuole)
   Note: NOTES: added after the Biolog update (PR #149); rhea:36463;Gly-Glu_N Source

1764. 23cGMP transport via diffusion (extracellular to periplasm)
   2',3'-cyclic GMP [extracellular] ⇌ 2',3'-cyclic GMP [cytoplasm]
   Note: NOTES: added after the Biolog update (PR #149); seed:rxn07927;2',3'-cyclic GMP_P Source

1765. cyclic phosphodiesterase, EC 3.1.4.37
   H2O + 2',3'-cyclic GMP → H+ + guanosine 2'-monophosphate  (cytoplasm)
   Note: NOTES: added after the Biolog update (PR #149); rhea:37211;guanosine 2'-monophosphate_P Source

1766. D-Glycerate 2-phosphate transport in/out via proton symport
   H+ [extracellular] + 2-phospho-D-glyceric acid [extracellular] ⇌ 2-phospho-D-glyceric acid [cytoplasm] + H+ [cytoplasm]
   Note: NOTES: added after the Biolog update (PR #149); seed:rxn05474;2-phospho-D-glyceric acid_P Source

1767. 3-Phospho-D-glycerate transport in/out via proton symport
   H+ [extracellular] + 3-phosphonato-D-glycerate(3-) [extracellular] ⇌ 3-phosphonato-D-glycerate(3-) [cytoplasm] + H+ [cytoplasm]
   Note: NOTES: added after the Biolog update (PR #149); seed:rxn05479;3-phosphonato-D-glycerate(3-)_P Source

1768. D-glucose 1-phosphate transport via diffusion
   D-glucose 1-phosphate [extracellular] ⇌ D-glucose 1-phosphate [cytoplasm]
   Note: NOTES: added after the Biolog update (PR #149); seed:rxn08545;D-glucose 1-phosphate_P Source

1769. carbamoyl phosphate nuclear transport via diffusion
   carbamoyl phosphate [extracellular] ⇌ carbamoyl phosphate [cytoplasm]
   Note: NOTES: added after the Biolog update (PR #149); seed:rxn09823;carbamoyl phosphate_P Source

1770. Met-Ala transport via proton symport (extracellular to cytosol)
   H+ [extracellular] + Met-Ala [extracellular] ⇌ H+ [cytoplasm] + Met-Ala [cytoplasm]
   Genes: A0A0L8RHU6_SACEU or A0A0L8RG23_SACEU
   Note: NOTES: added after the Biolog update (PR #149); Met-Ala_N Source

1771. Met-Ala transport via proton symport (cytosol to vacuole)
   H+ [cytoplasm] + Met-Ala [cytoplasm] ⇌ H+ [vacuole] + Met-Ala [vacuole]
   Note: NOTES: added after the Biolog update (PR #149); Met-Ala_N Source

1772. O-Phospho-L-serine transport in via proton symport
   H+ [extracellular] + 3-phospho-serine [extracellular] ⇌ 3-phospho-serine [cytoplasm] + H+ [cytoplasm]
   Note: NOTES: added after the Biolog update (PR #149); seed:rxn05640;3-phospho-serine_P Source

1773. Mannose 6-phosphate transport via diffusion (extracellular to periplasm)
   D-mannose 6-phosphate [extracellular] ⇌ D-mannose 6-phosphate [cytoplasm]
   Note: NOTES: added after the Biolog update (PR #149); seed:rxn08880;D-mannose 6-phosphate_P Source

1774. O-Phosphoryl-Ethanolamine transport in via proton symport
   H+ [extracellular] + O-phosphoethanolamine [extracellular] ⇌ H+ [cytoplasm] + O-phosphoethanolamine [cytoplasm]
   Genes: A0A0L8RL89_SACEU or A0A0L8RNC1_SACEU or A0A0L8RPX7_SACEU
   Note: NOTES: added after the Biolog update (PR #149); seed:rxn05716;O-phosphoethanolamine_P Source

1775. O-phosphoethanolamine transport
   H+ [cytoplasm] + O-phosphoethanolamine [cytoplasm] ⇌ H+ [endoplasmic reticulum] + O-phosphoethanolamine [endoplasmic reticulum]
   Note: NOTES: added after Gapfilling (PR #185); MNXR135002

1776. 6-Phospho-D-gluconate transport in/out via proton symport
   H+ [extracellular] + 6-phospho-D-gluconate [extracellular] ⇌ 6-phospho-D-gluconate [cytoplasm] + H+ [cytoplasm]
   Note: NOTES: added after the Biolog update (PR #149); seed:rxn05482;6-phospho-D-gluconate_P Source

1777. ATP:D-Gluconate 6-phosphotransferase, EC 2.7.1.12
   6-phospho-D-gluconate + ADP + H+ → ATP + D-gluconate  (cytoplasm)
   Note: NOTES: metabolites observed in metabolomics data (PR #156)

1778. ATP:D-Gluconate 6-phosphotransferase, EC 2.7.1.12
   ATP + D-gluconate → 6-phospho-D-gluconate + ADP + H+  (cytoplasm)
   Genes: A0A0L8RNR9_SACEU
   Note: NOTES: added after new annotation (PR #142)

1779. 6-phosphogluconate phosphatase, EC 3.1.3.-, 3.1.3.2, 3.1.3.29
   6-phospho-D-gluconate → phosphate + D-gluconate  (cytoplasm)
   Note: NOTES: metabolites observed in metabolomics data (PR #156)

1780. MAN1P transport in/out via proton symport
   H+ [extracellular] + D-mannose 1-phosphate [extracellular] ⇌ D-mannose 1-phosphate [cytoplasm] + H+ [cytoplasm]
   Note: NOTES: added after the Biolog update (PR #149); seed:rxn05609;D-mannose 1-phosphate_P Source

1781. Pyrophosphate transport in via proton symport
   2 H+ [extracellular] + diphosphate [extracellular] ⇌ diphosphate [cytoplasm] + 2 H+ [cytoplasm]
   Note: NOTES: added after the Biolog update (PR #149); seed:rxn11395;diphosphate_P Source

1782. Choline phosphate intracellular transport
   choline phosphate [extracellular] ⇌ choline phosphate [cytoplasm]
   Note: NOTES: added after the Biolog update (PR #149); bigg:CHOLPtg;choline phosphate_P Source

1783. AMP transport in/out via proton symport
   H+ [extracellular] + AMP [extracellular] ⇌ AMP [cytoplasm] + H+ [cytoplasm]
   Note: NOTES: added after the Biolog update (PR #149); seed:rxn05497;AMP_P Source

1784. 23cAMP transport via diffusion (extracellular to periplasm)
   2',3'-cyclic AMP [extracellular] ⇌ 2',3'-cyclic AMP [cytoplasm]
   Note: NOTES: added after the Biolog update (PR #149); seed:rxn07925;2',3'-cyclic AMP_P Source

1785. Adenosine- 2'-Monophosphate transport in via proton symport
   H+ [extracellular] + adenosine 2'-phosphate [extracellular] ⇌ adenosine 2'-phosphate [cytoplasm] + H+ [cytoplasm]
   Note: NOTES: added after the Biolog update (PR #149); seed:rxn05721;CMP_P Source

1786. alkaline phosphatase, EC 3.1.3.-
   adenosine 2'-phosphate + H2O → adenosine + phosphate  (cytoplasm)
   Note: NOTES: added after the Biolog update (PR #149); rhea:37343;adenosine 2'-phosphate_P Source

1787. CMP transport in/out via proton symport
   H+ [extracellular] + CMP [extracellular] ⇌ CMP [cytoplasm] + H+ [cytoplasm]
   Note: NOTES: added after the Biolog update (PR #149); seed:rxn05525;CMP_P Source

1788. D-glucosamine transport via diffusion (extracellular to periplasm)
   D-Glucosamine [extracellular] ⇌ D-Glucosamine [cytoplasm]
   Note: NOTES: added after the Biolog update (PR #149); seed:rxn08593;D-Glucosamine_C Source

1789. ATP:D-glucosamine 6-phosphotransferase, EC 2.7.1.1
   ATP + D-Glucosamine → ADP + alpha-D-glucosamine 6-phosphate + H+  (cytoplasm)
   Genes: A0A0L8RF89_SACEU
   Note: NOTES: added after new annotation (PR #142)

1790. 2-deoxy-D-ribose transport
   2-deoxy-D-ribose [extracellular] ⇌ 2-deoxy-D-ribose [cytoplasm]
   Genes: Saccharomyces_eubayanus@Seq_1250 or A0A0L8REI9_SACEU or Saccharomyces_eubayanus@Seq_1544 or A0A0L8RKY6_SACEU or A0A0L8RJZ8_SACEU or A0A0L8RJZ8_SACEU or Saccharomyces_eubayanus@Seq_2475 or A0A0L8RIK4_SACEU or A0A0L8RPF3_SACEU or A0A0L8RDZ5_SACEU or A0A0L8RPF3_SACEU or A0A0L8RIA4_SACEU or Saccharomyces_eubayanus@Seq_3765 or Saccharomyces_eubayanus@Seq_4101
   Note: NOTES: added after the Biolog update (PR #149); 2-deoxy-D-ribose_C Source

1791. L-Citrulline transport in via proton symport
   H+ [extracellular] + L-citrulline [extracellular] ⇌ H+ [cytoplasm] + L-citrulline [cytoplasm]
   Genes: A0A0L8RK29_SACEU or A0A0L8RN80_SACEU or A0A0L8RI56_SACEU or A0A0L8RFY0_SACEU or A0A0L8RMB0_SACEU or A0A0L8RL44_SACEU or A0A0L8RE62_SACEU or A0A0L8RPE7_SACEU or A0A0L8RE62_SACEU or A0A0L8RMK4_SACEU
   Note: NOTES: added after the Biolog update (PR #149); seed:rxn05674;L-citrulline_N Source

1792. Dihydroxyacetone transport via facilitated diffusion
   glycerone [extracellular] ⇌ glycerone [cytoplasm]
   Note: NOTES: added after the Biolog update (PR #149); seed:rxn05532;glycerone_C Source

1793. Ala-Leu transport via proton symport (extracellular to cytosol)
   H+ [extracellular] + Ala-Leu [extracellular] ⇌ H+ [cytoplasm] + Ala-Leu [cytoplasm]
   Genes: A0A0L8RHU6_SACEU or A0A0L8RG23_SACEU
   Note: NOTES: added after the Biolog update (PR #149); Ala-Leu_N Source

1794. Ala-Leu transport via proton symport (cytosol to vacuole)
   H+ [cytoplasm] + Ala-Leu [cytoplasm] ⇌ H+ [vacuole] + Ala-Leu [vacuole]
   Note: NOTES: added after the Biolog update (PR #149); Ala-Leu_N Source

1795. L-alanylglycine transport via proton antiport
   H+ [extracellular] + Ala-Gly [extracellular] ⇌ H+ [cytoplasm] + Ala-Gly [cytoplasm]
   Genes: A0A0L8RHU6_SACEU or A0A0L8RG23_SACEU
   Note: NOTES: added after the Biolog update (PR #149); seed:rxn12625;Ala-Gly_N Source

1796. L-alanylglycine transport via proton antiport
   H+ [cytoplasm] + Ala-Gly [cytoplasm] ⇌ H+ [vacuole] + Ala-Gly [vacuole]
   Note: NOTES: added after the Biolog update (PR #149); seed:rxn12625;Ala-Gly_N Source

1797. N-acetyl-L-glutamate transport
   N-acetyl-L-glutamate [extracellular] ⇌ N-acetyl-L-glutamate [cytoplasm]
   Note: NOTES: added after the Biolog update (PR #149); N-acetyl-L-glutamate_N Source

1798. N-acetyl-L-glutamate transport
   N-acetyl-L-glutamate [cytoplasm] ⇌ N-acetyl-L-glutamate [mitochondrion]
   Note: NOTES: added after the Biolog update (PR #149); N-acetyl-L-glutamate_N Source

1799. Lipoamide transport via proton symport
   H+ [extracellular] + lipoamide [extracellular] ⇌ H+ [cytoplasm] + lipoamide [cytoplasm]
   Note: NOTES: added after the Biolog update (PR #149); seed:rxn12577;lipoamide_S Source

1800. Hydrogen sulfide oxidation
   hydrogen sulfide + 2 oxygen → H+ + sulphate  (cytoplasm)
   Note: NOTES: added after the Biolog update (PR #149); general sulfur metabolism_S Source

1801. Acetoacetate transport via diffusion
   acetoacetate [extracellular] ⇌ acetoacetate [cytoplasm]
   Genes: A0A0L8RCH2_SACEU or A0A0L8RH59_SACEU
   Note: NOTES: added after the Biolog update (PR #149); rhea:29751;acetoacetate_C Source

1802. Dihydroxy-acid dehydratase, mitochondrial
   3-methyl-2-oxobutanoate → 3-hydroxy-3-methyl-2-oxobutanoate  (cytoplasm)
   Note: NOTES: metabolites observed in metabolomics data (PR #156)

1803. Ketol-acid reductoisomerase, mitochondrial
   NADPH + 2-acetyllactic acid → H+ + NADP(+) + 3-hydroxy-3-methyl-2-oxobutanoate  (cytoplasm)
   Note: NOTES: metabolites observed in metabolomics data (PR #156)

1804. Ca(2+) transport
   H+ [extracellular] + Ca(2+) [extracellular] ⇌ H+ [cytoplasm] + Ca(2+) [cytoplasm]
   Genes: A0A0L8RHX2_SACEU
   Note: NOTES:added for BiomassUpdate (PR #174)

1805. Calcium-transporting ATPase 2 (EC 3.6.3.8) (Vacuolar Ca(2+)-ATPase)
   H2O [vacuole] + Ca(2+) [cytoplasm] + ATP [vacuole] → H+ [vacuole] + phosphate [vacuole] + Ca(2+) [vacuole] + ADP [vacuole]
   Genes: A0A0L8RJ78_SACEU
   Note: NOTES: added after new annotation (PR #142)

1806. Calcium-transporting ATPase 2 (EC 3.6.3.8) (Golgi Ca(2+)-ATPase)
   H2O [Golgi] + Ca(2+) [cytoplasm] + ATP [Golgi] → H+ [Golgi] + phosphate [Golgi] + Ca(2+) [Golgi] + ADP [Golgi]
   Genes: A0A0L8RIS5_SACEU
   Note: NOTES: added after new annotation (PR #142)

1807. Cu2(+) transport
   H+ [extracellular] + Cu2(+) [extracellular] ⇌ H+ [cytoplasm] + Cu2(+) [cytoplasm]
   Genes: A0A0L8RHX2_SACEU
   Note: NOTES:added for BiomassUpdate (PR #174)

1808. Copper-transporting ATPase (EC 3.6.3.54) (Cu(2+)-ATPase)
   ATP [cytoplasm] + H2O [cytoplasm] + Cu2(+) [cytoplasm] → ADP [cytoplasm] + H+ [cytoplasm] + phosphate [cytoplasm] + Cu2(+) [Golgi]
   Genes: A0A0L8RPK8_SACEU
   Note: NOTES: added after new annotation (PR #142)

1809. Mn(2+) transport
   H+ [extracellular] + Mn(2+) [extracellular] ⇌ H+ [cytoplasm] + Mn(2+) [cytoplasm]
   Genes: A0A0L8RK29_SACEU or A0A0L8RN80_SACEU or A0A0L8RI56_SACEU or A0A0L8RFY0_SACEU or A0A0L8RMB0_SACEU or A0A0L8RL44_SACEU or A0A0L8RE62_SACEU or A0A0L8RPE7_SACEU or A0A0L8RE62_SACEU or A0A0L8RMK4_SACEU
   Note: NOTES:added for BiomassUpdate (PR #174)

1810. Manganese-transporting ATPase 1 (EC 3.6.3.-)
   ATP [cytoplasm] + H2O [cytoplasm] + Mn(2+) [cytoplasm] ⇌ ADP [cytoplasm] + H+ [cytoplasm] + phosphate [cytoplasm] + Mn(2+) [endoplasmic reticulum]
   Genes: A0A0L8RK90_SACEU or A0A0L8RKE4_SACEU
   Note: NOTES: added after new annotation (PR #142)

1811. Zn(2+) transport
   H+ [extracellular] + Zn(2+) [extracellular] ⇌ H+ [cytoplasm] + Zn(2+) [cytoplasm]
   Genes: A0A0L8REM5_SACEU or A0A0L8RIX3_SACEU
   Note: NOTES:added for BiomassUpdate (PR #174)

1812. Zinc transporter YKE4
   Zn(2+) [cytoplasm] ⇌ Zn(2+) [endoplasmic reticulum]
   Genes: A0A0L8RI61_SACEU
   Note: NOTES: added after new annotation (PR #142)

1813. Mg(2+) transport
   H+ [extracellular] + Mg(2+) [extracellular] ⇌ H+ [cytoplasm] + Mg(2+) [cytoplasm]
   Genes: A0A0L8RJX0_SACEU or A0A0L8RK29_SACEU or A0A0L8RJX0_SACEU or A0A0L8RN80_SACEU or A0A0L8RI56_SACEU or A0A0L8RFY0_SACEU or A0A0L8RMB0_SACEU or A0A0L8RL44_SACEU or A0A0L8RE62_SACEU or A0A0L8RPE7_SACEU or A0A0L8RKU8_SACEU or A0A0L8RE62_SACEU or A0A0L8RMK4_SACEU
   Note: NOTES:added for BiomassUpdate (PR #174)

1814. Magnesium transporter MRS2, mitochondrial (RNA-splicing protein MRS2)
   Mg(2+) [cytoplasm] ⇌ Mg(2+) [mitochondrion]
   Genes: Saccharomyces_eubayanus@Seq_468 or A0A0L8RAN4_SACEU
   Note: NOTES: added after new annotation (PR #142)

1815. 3-(4-hydroxyphenyl)pyruvate transport
   3-(4-hydroxyphenyl)pyruvate [cytoplasm] + H+ [cytoplasm] ⇌ 3-(4-hydroxyphenyl)pyruvate [peroxisome] + H+ [peroxisome]
   Note: NOTES: added after Gapfilling (PR #185); MNXR94845

1816. farnesyl diphosphate transport
   farnesyl diphosphate [cytoplasm] ⇌ farnesyl diphosphate [lipid particle]
   Note: NOTES: added after Gapfilling (PR #185); MNXR99646

1817. phosphate transport
   phosphate [cytoplasm] ⇌ phosphate [Golgi]
   Note: NOTES: added after Gapfilling (PR #185); MNXR102871

1818. UDP transport
   UDP [cytoplasm] ⇌ UDP [Golgi]
   Note: NOTES: added after Gapfilling (PR #185); MNXR105076

1819. UDP transport
   UDP [cytoplasm] ⇌ UDP [nucleus]
   Note: NOTES: added after Gapfilling (PR #185); MNXR105076

1820. (R)-acetoin transport
   (R)-acetoin [cytoplasm] + H+ [cytoplasm] ⇌ H+ [nucleus] + (R)-acetoin [nucleus]
   Note: NOTES: added after Gapfilling (PR #185); MNXR95426

1821. Probable diacetyl reductase [(R)-acetoin forming] 2 (EC 1.1.1.303)
   NAD [nucleus] + (R)-acetoin [nucleus] ⇌ H+ [cytoplasm] + diacetyl [nucleus] + NADH [nucleus]
   Genes: A0A0L8RQ96_SACEU
   Note: NOTES: added after new annotation (PR #142)

1822. ATP transport, EC 2.7.4.6
   ATP [cytoplasm] + ADP [vacuole] ⇌ ADP [cytoplasm] + ATP [vacuole]
   Note: NOTES: added after Gapfilling (PR #185); MNXR96123

1823. hydrogen sulfide transport
   hydrogen sulfide [cytoplasm] ⇌ hydrogen sulfide [mitochondrion]
   Note: NOTES: added after Gapfilling (PR #185); MNXR100494

1824. ATP transport, EC 2.7.4.6
   ATP [cytoplasm] + ADP [endoplasmic reticulum membrane] ⇌ ADP [cytoplasm] + ATP [endoplasmic reticulum membrane]
   Note: NOTES: added after Gapfilling (PR #185); MNXR96123

1825. UDP-D-glucose transport
   UDP-D-glucose [cytoplasm] ⇌ UDP-D-glucose [endoplasmic reticulum]
   Note: NOTES: added after Gapfilling (PR #185); MNXR105071

1826. MNXR100447
   ATP [cytoplasm] + glutathione [extracellular] + H2O [cytoplasm] → ADP [cytoplasm] + glutathione [cytoplasm] + H+ [cytoplasm] + phosphate [cytoplasm]
   Genes: A0A0L8RFJ3_SACEU

1827. MNXR97026, EC 3.6.3.21
   ATP [cytoplasm] + H2O [cytoplasm] + L-cysteine [extracellular] → ADP [cytoplasm] + H+ [cytoplasm] + L-cysteine [cytoplasm] + phosphate [cytoplasm]
   Genes: A0A0L8RFJ3_SACEU

1828. histidinol-phosphatase, EC 3.1.3.15
   H2O + L-histidinol phosphate → L-histidinol + phosphate  (cytoplasm)
   Genes: A0A0L8RL11_SACEU or A0A0L8RBD4_SACEU
   Note: NOTES: added after Gapfilling;

1829. L-aminoadipate-semialdehyde dehydrogenase (NADPH), EC 1.2.1.31, 1.2.1.95, 2.7.8.7
   ATP + H+ + L-2-aminoadipate + NADPH → AMP + diphosphate + L-allysine + NADP(+)  (cytoplasm)
   Genes: A0A0L8RB04_SACEU or A0A0L8RMP7_SACEU
   Note: NOTES: added after Gapfilling;

1830. glycogen (starch) synthase, EC 2.4.1.11, 2.4.1.186
   H2O + UDP-D-glucose → glycogen + H+ + UDP  (cytoplasm)
   Note: NOTES: added after Gapfilling;

1831. glycogen vacuolar 'transport' via autophagy
   glycogen [cytoplasm] → glycogen [vacuole]

1832. MNXR115392, EC 3.2.1.7
   H2O + inulin → 2 D-fructose  (extracellular)
   Genes: A0A0L8RHC0_SACEU
   Note: NOTES: added after Gapfilling;

1833. ATP:D-erythrulose 4-phosphotransferase, EC 2.7.1.210
   ATP + D-erythrulose → ADP + H+ + D-erythrulose 4-phosphate  (cytoplasm)
   Genes: A0A0L8RCX1_SACEU
   Note: NOTES: added after Gapfilling;

1834. TRANS-RXNAVI-26524.ce.brachyexp.ERYTHRITOL_ERYTHRITOL
   H+ [cytoplasm] + erythritol [cytoplasm] ⇌ H+ [extracellular] + erythritol [extracellular]
   Note: NOTES: added after Gapfilling;

1835. nitrite transport via diffusion (extracellular to periplasm)
   Nitrite [extracellular] → Nitrite [cytoplasm]
   Note: NOTES: added after Gapfilling;

1836. Propane-1,2-diol transport via proton symport
   H+ [cytoplasm] + propane-1,2-diol [cytoplasm] ⇌ H+ [extracellular] + propane-1,2-diol [extracellular]
   Note: NOTES: added after Gapfilling;

1837. MNXR96760
   beta-cellobiose [cytoplasm] ⇌ beta-cellobiose [extracellular]
   Note: NOTES: added after Gapfilling;

1838. acetyl-CoA:acetoin O-acetyltransferase, EC 2.3.1.190
   (R)-acetoin + coenzyme A + NAD → acetaldehyde + acetyl-CoA + H+ + NADH  (cytoplasm)
   Note: NOTES: added after Gapfilling;

1839. TRANS-RXN-24.cp
   H+ [cytoplasm] + lactose [cytoplasm] ⇌ H+ [extracellular] + lactose [extracellular]
   Note: NOTES: added after Gapfilling;

1840. D-gluconate:NADP+ 2-oxidoreductase, EC 1.1.1.215
   H+ + NADPH + 2-dehydro-D-gluconate → NADP(+) + D-gluconate  (cytoplasm)
   Note: NOTES: added after Gapfilling;

1841. 2-ketogluconate transporter
   H+ [cytoplasm] + 2-dehydro-D-gluconate [cytoplasm] ⇌ H+ [extracellular] + 2-dehydro-D-gluconate [extracellular]
   Note: NOTES: added after Gapfilling;

1842. MNXR117337, EC 1.1.1.12
   NAD + galactitol ⇌ H+ + NADH + L-xylo-3-hexulose  (cytoplasm)
   Genes: A0A0L8RHV1_SACEU
   Note: NOTES: added after Gapfilling;

1843. ATP:D-ribulose 5-phosphotransferase, EC 2.7.1.16, 2.7.1.47
   ADP + D-ribulose 5-phosphate + H+ ⇌ ATP + D-ribulose  (cytoplasm)
   Genes: Saccharomyces_eubayanus@Seq_2449
   Note: NOTES: added after Gapfilling;

1844. deoxyhypusine synthase, cytosolic/mitochondrial, EC 2.5.1.46
   H2O [cytoplasm] + spermidine [cytoplasm] + ubiquinone-6 [mitochondrion] → 4-aminobutanal [cytoplasm] + trimethylenediamine [cytoplasm] + ubiquinol-6 [mitochondrion]
   Genes: A0A0L8RPD0_SACEU

1845. 4-aminobutanal transport
   4-aminobutanal [cytoplasm] ⇌ 4-aminobutanal [mitochondrion]

1846. 4-aminobutanal:NAD+ 1-oxidoreductase; 4-aminobutyraldehyde:NAD+ oxidoreductase, EC 1.2.1.3
   4-aminobutanal + H2O + NAD → gamma-aminobutyrate + 2 H+ + NADH  (cytoplasm)
   Genes: A0A0L8RDC9_SACEU
   Note: NOTES: added after new annotation (PR #142)

1847. putrescine excretion
   putrescine [cytoplasm] → putrescine [extracellular]
   Genes: A0A0L8RG51_SACEU Closed in the default model.

1848. putrescine transport
   H+ [cytoplasm] + putrescine [extracellular] ⇌ H+ [extracellular] + putrescine [cytoplasm]
   Genes: A0A0L8RE33_SACEU or A0A0L8RBE3_SACEU

1849. putrescine transport
   H+ [vacuole] + putrescine [cytoplasm] ⇌ H+ [cytoplasm] + putrescine [vacuole]
   Genes: A0A0L8RE33_SACEU or A0A0L8RBE3_SACEU

1850. spermidine excretion
   spermidine [cytoplasm] → spermidine [extracellular]
   Genes: A0A0L8RG51_SACEU Closed in the default model.

1851. spermidine transport
   H+ [cytoplasm] + spermidine [extracellular] ⇌ H+ [extracellular] + spermidine [cytoplasm]
   Genes: A0A0L8RK29_SACEU or A0A0L8RMR4_SACEU or A0A0L8RN80_SACEU or A0A0L8RE33_SACEU or A0A0L8RI56_SACEU or A0A0L8RFY0_SACEU or A0A0L8RMB0_SACEU or A0A0L8RAM4_SACEU or A0A0L8RL44_SACEU or A0A0L8RE62_SACEU or A0A0L8RPE7_SACEU or A0A0L8RBE3_SACEU or A0A0L8RE62_SACEU or A0A0L8RMK4_SACEU

1852. spermidine transport
   H+ [vacuole] + spermidine [cytoplasm] ⇌ H+ [cytoplasm] + spermidine [vacuole]
   Genes: A0A0L8RE33_SACEU or A0A0L8RBE3_SACEU

1853. pyridoxamine kinase
   ATP + pyridoxamine → ADP + H+ + pyridoxamine 5'-phosphate  (cytoplasm)

1854. pyridoxamine phosphatase
   H2O + pyridoxamine 5'-phosphate → phosphate + pyridoxamine  (cytoplasm)

1855. palmitoyl-CoA hydrolase, EC 3.1.2.-, 3.1.2.2
   H2O + trans-2,cis-9-octadecadienoyl-CoA → coenzyme A + H+ + (9Z,12Z)-octadecadienoate  (cytoplasm)
   Note: NOTES: metabolites observed in metabolomics data (PR #156)

1856. long-chain-fatty-acid---CoA ligase, EC 6.2.1.3
   ATP + coenzyme A + (9Z,12Z)-octadecadienoate → AMP + diphosphate + trans-2,cis-9-octadecadienoyl-CoA  (cytoplasm)
   Note: NOTES: metabolites observed in metabolomics data (PR #156)

1857. a-galactosidase (stachyose), EC 3.2.1.22
   H2O + stachyose → D-galactose + raffinose  (cytoplasm)
   Genes: I2G7P0_SACEU
   Note: NOTES: metabolites observed in metabolomics data (PR #156)

1858. Raffinose galactohydrolase, EC 3.2.1.22
   H2O + raffinose → D-galactose + sucrose  (cytoplasm)
   Genes: I2G7P0_SACEU

1859. stachyose synthase, EC 2.4.1.-
   sucrose + stachyose → 2 raffinose  (cytoplasm)
   Note: NOTES: metabolites observed in metabolomics data (PR #156)

1860. MNXR122225
   2 raffinose → sucrose + stachyose  (cytoplasm)
   Genes: I2G7P0_SACEU

1861. MNXR122224
   2 stachyose → raffinose + verbascose  (cytoplasm)
   Genes: I2G7P0_SACEU